AGORA2 Peptoniphilus harei ACS 146 V Sch2b: Glutamate metabolism
Organism: Peptoniphilus harei ACS 146 V Sch2b
9 reactions and 10 genes.
Reactions are grouped by the subsystem they have in other AGORA2 strains.

1. glutamate racemase (GLUR), EC 5.1.1.3
   D-Glutamate <-> L-glutamate  (cytoplasm)
   Genes: 908338.3.704.peg

2. Glutamine Synthetase (GLNS), EC 6.3.1.2
   ATP + L-glutamate + Ammonium -> ADP + L-glutamine + H+ + phosphate  (cytoplasm)
   Genes: 908338.3.1527_19.peg

3. glutaminase (GLUN), EC 1.4.1.13, 1.4.7.1, 3.5.1.2, 3.5.1.38, 4.3.3.6, 6.3.4.2, 6.3.5.2, 6.3.5.4, 6.3.5.5
   L-glutamine + H2O -> L-glutamate + Ammonium  (cytoplasm)
   Genes: 908338.3.151.peg or 908338.3.192.peg

4. Glutamate Decarboxylase (GLUDC), EC 4.1.1.15
   L-glutamate + H+ -> 4-Aminobutanoate + CO2  (cytoplasm)
   Genes: g.3675.peg.1393

5. glutamate dehydrogenase (NAD) (GLUDxi), EC 1.4.1.4
   L-glutamate + H2O + NAD+ -> 2-Oxoglutarate + H+ + NADH + Ammonium  (cytoplasm)
   Genes: 908338.3.662_6.peg

6. glutamate dehydrogenase (NADP) (GLUDy), EC 1.4.1.4
   L-glutamate + H2O + NADP+ <-> 2-Oxoglutarate + H+ + NADPH + Ammonium  (cytoplasm)
   Genes: 908338.3.662_2.peg

7. L-Glutamate:NADP+ oxidoreductase (transaminating) (GLUOX), EC 1.4.1.13
   2 L-glutamate + NADP+ <-> 2-Oxoglutarate + L-glutamine + H+ + NADPH  (cytoplasm)
   Genes: unknown gene and g.3675.peg.945

8. glutamate synthase (NADH2) (GLUSx), EC 1.4.1.13
   2-Oxoglutarate + L-glutamine + H+ + NADH -> 2 L-glutamate + NAD+  (cytoplasm)
   Genes: 908338.3.1039_1.peg

9. glutamate synthase (NADPH) (GLUSy), EC 1.4.1.13
   2-Oxoglutarate + L-glutamine + H+ + NADPH -> 2 L-glutamate + NADP+  (cytoplasm)
   Genes: 908338.3.peg.1039